Dimethylallyl diphosphate biosynthesis in Thermoanaerobacterium xylanolyticum LX-11

Class: Isoprenoid biosynthesis. Proteins placed by automatic annotation (unreviewed entries).

Sub-pathway: dimethylallyl diphosphate from (2E)-4-hydroxy-3-methylbutenyl diphosphate
Step 1 of 1: 4-hydroxy-3-methylbut-2-enyl diphosphate reductase (EC 1.17.7.4). Genes: ispH (Thexy_1238, F6BLM4)
  dimethylallyl diphosphate + 2 oxidized [2Fe-2S]-[ferredoxin] + H2O = (2E)-4-hydroxy-3-methylbut-2-enyl diphosphate + 2 reduced [2Fe-2S]-[ferredoxin] + 2 H(+) [RHEA:24825]
  isopentenyl diphosphate + 2 oxidized [2Fe-2S]-[ferredoxin] + H2O = (2E)-4-hydroxy-3-methylbut-2-enyl diphosphate + 2 reduced [2Fe-2S]-[ferredoxin] + 2 H(+) [RHEA:24488]
